Organism: Cytospora chrysosperma. Proteins placed by automatic annotation (unreviewed entries).

Sub-pathway: L-alpha-aminoadipate from 2-oxoglutarate
Step 1 of 5: homocitrate synthase (EC 2.3.3.14). Genes: VSDG_01778 (A0A423WHS3)
  acetyl-CoA + 2-oxoglutarate + H2O = (2R)-homocitrate + CoA + H(+) [RHEA:12929]
Step 3 of 5: homoaconitate hydratase (EC 4.2.1.36). Genes: VSDG_06578 (A0A423VNV1)
  (2R,3S)-homoisocitrate = cis-homoaconitate + H2O [RHEA:15485]

Pathway: L-lysine biosynthesis via AAA pathway (amino-acid biosynthesis) in Cytospora chrysosperma.
